# Phytohormone action > signalling peptides > NCRP (non-cysteine-rich-peptide) category > IMA/FEP-peptide activity

Organism: Secale cereale
Source: MapMan bin assignment (PLAZA 5.0)

Phytohormone action > signalling peptides > NCRP (non-cysteine-rich-peptide) category > IMA/FEP-peptide activity > IMA/FEP precursor polypeptide (4):
GWHGASIY015348, GWHGASIY013341, GWHGASIY014629, GWHGASIY035378

Identifier: 11.10.1.11
Parent bin: Phytohormone action > signalling peptides > NCRP (non-cysteine-rich-peptide) category
Child terms with annotated genes: Phytohormone action > signalling peptides > NCRP (non-cysteine-rich-peptide) category > IMA/FEP-peptide activity > IMA/FEP precursor polypeptide (4)
